# Phytohormone action > brassinosteroid > conjugation and degradation > brassinosteroid hydroxylase (CYP72C)

Organism: Carica papaya
Source: MapMan bin assignment (PLAZA 5.0)

Genes assigned to this bin (2):
- Cpa.g.c31644
- Cpa.g.sc1272.3

Identifier: 11.3.3.3
Parent bin: Phytohormone action > brassinosteroid > conjugation and degradation
